Pathway: Aminoacyl-tRNA biosynthesis - Arcobacter cloacae
KEGG pathway aclo00970
Organism: Arcobacter cloacae (Prokaryotes > Bacteria > Campylobacterota > Arcobacter)
The steps and any description are KEGG's general ones. This genome's genes are matched to them by orthology.
Class: Genetic Information Processing > Translation

Reactions:
L-Tyrosine => L-Tyrosyl-tRNA(Tyr). ATP + L-Tyrosine + tRNA(Tyr) <=> AMP + Diphosphate + L-Tyrosyl-tRNA(Tyr) (R02918, EC 6.1.1.1). Catalysed by tyrosyl-tRNA synthetase: tyrS (ACLO_0792).
L-Alanine => L-Alanyl-tRNA. ATP + L-Alanine + tRNA(Ala) <=> AMP + Diphosphate + L-Alanyl-tRNA (R03038, EC 6.1.1.7). Catalysed by alanyl-tRNA synthetase: alaS (ACLO_2406).
L-Arginine => L-Arginyl-tRNA(Arg). ATP + L-Arginine + tRNA(Arg) <=> AMP + Diphosphate + L-Arginyl-tRNA(Arg) (R03646, EC 6.1.1.19). Catalysed by arginyl-tRNA synthetase: argS (ACLO_2427).
L-Asparaginyl-tRNA(Asn) => L-Aspartyl-tRNA(Asn). L-Asparaginyl-tRNA(Asn) + L-Glutamate + Orthophosphate + ADP <=> L-Aspartyl-tRNA(Asn) + L-Glutamine + ATP + H2O (R04212, EC 6.3.5.6). Catalysed by aspartyl-tRNA(Asn)/glutamyl-tRNA(Gln) amidotransferase subunit A: gatA (ACLO_1544); aspartyl-tRNA(Asn)/glutamyl-tRNA(Gln) amidotransferase subunit B: gatB (ACLO_0027); aspartyl-tRNA(Asn)/glutamyl-tRNA(Gln) amidotransferase subunit C: gatC (ACLO_0353).
L-Cysteine => L-Cysteinyl-tRNA(Cys). ATP + L-Cysteine + tRNA(Cys) <=> AMP + Diphosphate + L-Cysteinyl-tRNA(Cys) (R03650, EC 6.1.1.16). Catalysed by cysteinyl-tRNA synthetase: cysS (ACLO_0368).
Glutaminyl-tRNA => L-Glutamyl-tRNA(Gln). Glutaminyl-tRNA + L-Glutamate + Orthophosphate + ADP <=> L-Glutamyl-tRNA(Gln) + L-Glutamine + ATP + H2O (R03905, EC 6.3.5.7). Catalysed by aspartyl-tRNA(Asn)/glutamyl-tRNA(Gln) amidotransferase subunit A: gatA; aspartyl-tRNA(Asn)/glutamyl-tRNA(Gln) amidotransferase subunit B: gatB; aspartyl-tRNA(Asn)/glutamyl-tRNA(Gln) amidotransferase subunit C: gatC.
Glycine => Glycyl-tRNA(Gly). ATP + Glycine + tRNA(Gly) <=> AMP + Diphosphate + Glycyl-tRNA(Gly) (R03654, EC 6.1.1.14). Catalysed by glycyl-tRNA synthetase alpha chain: glyQ (ACLO_2236); glycyl-tRNA synthetase beta chain: glyS (ACLO_1284).
L-Histidine => L-Histidyl-tRNA(His). ATP + L-Histidine + tRNA(His) <=> AMP + Diphosphate + L-Histidyl-tRNA(His) (R03655, EC 6.1.1.21). Catalysed by histidyl-tRNA synthetase: hisZ (ACLO_0115), hisS (ACLO_1070).
L-Isoleucine => L-Isoleucyl-tRNA(Ile). ATP + L-Isoleucine + tRNA(Ile) <=> AMP + Diphosphate + L-Isoleucyl-tRNA(Ile) (R03656, EC 6.1.1.5). Catalysed by isoleucyl-tRNA synthetase: ileS (ACLO_0649).
L-Leucine => L-Leucyl-tRNA. ATP + L-Leucine + tRNA(Leu) <=> AMP + Diphosphate + L-Leucyl-tRNA (R03657, EC 6.1.1.4). Catalysed by leucyl-tRNA synthetase: leuS (ACLO_0516).
L-Lysine => L-Lysyl-tRNA. ATP + L-Lysine + tRNA(Lys) <=> AMP + Diphosphate + L-Lysyl-tRNA (R03658, EC 6.1.1.6). Catalysed by lysyl-tRNA synthetase, class II: lysS (ACLO_0802).
L-Methionine => L-Methionyl-tRNA. ATP + L-Methionine + tRNA(Met) <=> AMP + Diphosphate + L-Methionyl-tRNA (R03659, EC 6.1.1.10). Catalysed by methionyl-tRNA synthetase: metS (ACLO_1345).
L-Methionyl-tRNA + 10-Formyltetrahydrofolate <=> Tetrahydrofolate + N-Formylmethionyl-tRNA (R03940, EC 2.1.2.9). Catalysed by methionyl-tRNA formyltransferase: fmt (ACLO_1828).
L-Phenylalanine => L-Phenylalanyl-tRNA(Phe). ATP + L-Phenylalanine + tRNA(Phe) <=> AMP + Diphosphate + L-Phenylalanyl-tRNA(Phe) (R03660, EC 6.1.1.20). Catalysed by phenylalanyl-tRNA synthetase alpha chain: pheS (ACLO_2360); phenylalanyl-tRNA synthetase beta chain: pheT (ACLO_2361).
L-Proline => L-Prolyl-tRNA(Pro). ATP + L-Proline + tRNA(Pro) <=> AMP + Diphosphate + L-Prolyl-tRNA(Pro) (R03661, EC 6.1.1.15). Catalysed by prolyl-tRNA synthetase: proS (ACLO_0505).
L-Serine => L-Seryl-tRNA(Ser). ATP + L-Serine + tRNA(Ser) <=> AMP + Diphosphate + L-Seryl-tRNA(Ser) (R03662, EC 6.1.1.11). Catalysed by seryl-tRNA synthetase: serS (ACLO_0456).
L-Threonine => L-Threonyl-tRNA(Thr). ATP + L-Threonine + tRNA(Thr) <=> AMP + Diphosphate + L-Threonyl-tRNA(Thr) (R03663, EC 6.1.1.3). Catalysed by threonyl-tRNA synthetase: thrS (ACLO_0185).
L-Tryptophan => L-Tryptophanyl-tRNA(Trp). ATP + L-Tryptophan + tRNA(Trp) <=> AMP + Diphosphate + L-Tryptophanyl-tRNA(Trp) (R03664, EC 6.1.1.2). Catalysed by tryptophanyl-tRNA synthetase: trpS (ACLO_0453).
L-Valine => L-Valyl-tRNA(Val). ATP + L-Valine + tRNA(Val) <=> AMP + Diphosphate + L-Valyl-tRNA(Val) (R03665, EC 6.1.1.9). Catalysed by valyl-tRNA synthetase: valS (ACLO_0707).
L-Aspartate => L-Aspartyl-tRNA(Asp). tRNA(Asp) + L-Aspartate + ATP <=> L-Aspartyl-tRNA(Asp) + Diphosphate + AMP (R05577, EC 6.1.1.12). Catalysed by aspartyl-tRNA synthetase: aspS (ACLO_0892).
L-Glutamate => L-Glutamyl-tRNA(Glu). tRNA(Glu) + L-Glutamate + ATP <=> L-Glutamyl-tRNA(Glu) + Diphosphate + AMP (R05578, EC 6.1.1.17). Catalysed by glutamyl-tRNA synthetase: gltX2 (ACLO_0059), gltX1 (ACLO_1353).
L-Serine => L-Seryl-tRNA(Sec). ATP + L-Serine + tRNA(Sec) <=> AMP + Diphosphate + L-Seryl-tRNA(Sec) (R08218, EC 6.1.1.11). Catalysed by seryl-tRNA synthetase: serS.
L-Seryl-tRNA(Sec) => L-Selenocysteinyl-tRNA(Sec). L-Seryl-tRNA(Sec) + Selenophosphoric acid <=> L-Selenocysteinyl-tRNA(Sec) + Orthophosphate (R08219, EC 2.9.1.1). Catalysed by L-seryl-tRNA(Ser) seleniumtransferase: selA (ACLO_1726).

Other genes on the map:
ACLO_0928: tRNA-Ala [K14218]
ACLO_2053: tRNA-Ala [K14218]
ACLO_2172: tRNA-Ala [K14218]
ACLO_2312: tRNA-Ala [K14218]
ACLO_2577: tRNA-Ala [K14218]
ACLO_0080: tRNA-Arg [K14219]
ACLO_0202: tRNA-Arg [K14219]
ACLO_0205: tRNA-Arg [K14219]
ACLO_0287: tRNA-Arg [K14219]
ACLO_2058: tRNA-Asn [K14220]
ACLO_2059: tRNA-Asn [K14220]
ACLO_2060: tRNA-Asn [K14220]
ACLO_2444: tRNA-Cys [K14222]
ACLO_1336: tRNA-Gln [K14223]
ACLO_2107: tRNA-Gln [K14223]
ACLO_1738: tRNA-Gln [K14223]
ACLO_0641: tRNA-Glu [K14224]
ACLO_0645: tRNA-Glu [K14224]
ACLO_1481: tRNA-Glu [K14224]
ACLO_0204: tRNA-Gly [K14225]
ACLO_0206: tRNA-Gly [K14225]
ACLO_0286: tRNA-Gly [K14225]
ACLO_0288: tRNA-Gly [K14225]
ACLO_2111: tRNA-Gly [K14225]
ACLO_2290: tRNA-Gly [K14225]
ACLO_0201: tRNA-His [K14226]
ACLO_2578: tRNA-Ile [K14227]
ACLO_0927: tRNA-Ile [K14227]
ACLO_2054: tRNA-Ile [K14227]
ACLO_2173: tRNA-Ile [K14227]
ACLO_2313: tRNA-Ile [K14227]
ACLO_0203: tRNA-Leu [K14228]
ACLO_1741: tRNA-Leu [K14228]
ACLO_2446: tRNA-Leu [K14228]
ACLO_0642: tRNA-Lys [K14229]
ACLO_0646: tRNA-Lys [K14229]
ACLO_1335: tRNA-Met [K14230]
ACLO_2149: tRNA-Met [K14230]
ACLO_2109: tRNA-Met [K14230]
ACLO_2110: tRNA-Met [K14230]
ACLO_1740: tRNA-Phe [K14231]
ACLO_2293: tRNA-Phe [K14231]
ACLO_0200: tRNA-Pro [K14232]
ACLO_2445: tRNA-Ser [K14233]
ACLO_2148: tRNA-Ser [K14233]
ACLO_1285: tRNA-Thr [K14234]
ACLO_2108: tRNA-Thr [K14234]
ACLO_2292: tRNA-Thr [K14234]
ACLO_2287: tRNA-Trp [K14235]
ACLO_1739: tRNA-Tyr [K14236]
ACLO_2291: tRNA-Tyr [K14236]
ACLO_0640: tRNA-Val [K14237]
ACLO_0644: tRNA-Val [K14237]
